# Multi-process regulation > phosphatidylinositol and inositol phosphate system

Organism: Davidia involucrata
Source: MapMan bin assignment (PLAZA 5.0)

Multi-process regulation > phosphatidylinositol and inositol phosphate system > biosynthesis (43):
Dinv07923 Dinv01220 Dinv33247 Dinv32025 Dinv34013 Dinv27374 Dinv37342 Dinv41938 Dinv19369 Dinv37822 Dinv01389 Dinv38824 Dinv17467 Dinv37521 Dinv29142 Dinv33714 Dinv25500 Dinv10476 Dinv13696 Dinv15280 Dinv12994 Dinv40338 Dinv24834 Dinv34901 Dinv42085
Dinv32593 Dinv01565 Dinv20387 Dinv07731 Dinv35816 Dinv43046 Dinv09571 Dinv34993 Dinv24344 Dinv12045 Dinv15576 Dinv36112 Dinv16309 Dinv05166 Dinv28978 Dinv29285 Dinv04417 Dinv25236

Multi-process regulation > phosphatidylinositol and inositol phosphate system > degradation (48):
- Dinv01496
- Dinv02464
- Dinv03107
- Dinv03108
- Dinv07109
- Dinv08403
- Dinv08905
- Dinv09290
- Dinv10622
- Dinv10623
- Dinv13732
- Dinv13975
- Dinv14023
- Dinv14431
- Dinv15748
- Dinv15922
- Dinv16304
- Dinv17154
- Dinv17994
- Dinv20394
- Dinv20512
- Dinv20530
- Dinv23111
- Dinv24378
- Dinv24755
- Dinv25190
- Dinv25505
- Dinv26858
- Dinv28646
- Dinv28922
- Dinv31284
- Dinv32902
- Dinv33221
- Dinv33242
- Dinv33243
- Dinv33686
- Dinv33807
- Dinv34782
- Dinv35003
- Dinv35645
- Dinv37212
- Dinv37832
- Dinv40179
- Dinv41027
- Dinv41743
- Dinv42179
- Dinv42433
- Dinv44561

Identifier: 27.5
Parent bin: Multi-process regulation
Child terms with annotated genes: Multi-process regulation > phosphatidylinositol and inositol phosphate system > biosynthesis (43); Multi-process regulation > phosphatidylinositol and inositol phosphate system > degradation (48)
